L-tryptophan biosynthesis in Paenibacillus crassostreae

Class: Amino-acid biosynthesis. Proteins placed by automatic annotation (unreviewed entries).

Sub-pathway: L-tryptophan from chorismate
Step 1 of 5: anthranilate synthase (EC 4.1.3.27). Genes: trpE (PNBC_10450, A0A167DK66)
  chorismate + L-glutamine = anthranilate + pyruvate + L-glutamate + H(+) [RHEA:21732]
Step 2 of 5: anthranilate phosphoribosyltransferase (EC 2.4.2.18). Genes: trpD (PNBC_10455, A0A167DXM9)
  N-(5-phospho-beta-D-ribosyl)anthranilate + diphosphate = 5-phospho-alpha-D-ribose 1-diphosphate + anthranilate [RHEA:11768]
Step 3 of 5: phosphoribosylanthranilate isomerase (EC 5.3.1.24). Genes: trpF (PNBC_10465, A0A167DK86)
  N-(5-phospho-beta-D-ribosyl)anthranilate = 1-(2-carboxyphenylamino)-1-deoxy-D-ribulose 5-phosphate [RHEA:21540]
Step 4 of 5: indole-3-glycerol-phosphate synthase (EC 4.1.1.48). Genes: trpC (PNBC_10460, A0A167DK69)
  1-(2-carboxyphenylamino)-1-deoxy-D-ribulose 5-phosphate + H(+) = (1S,2R)-1-C-(indol-3-yl)glycerol 3-phosphate + CO2 + H2O [RHEA:23476]
Step 5 of 5: tryptophan synthase (EC 4.2.1.20). Genes: trpB (PNBC_10470, A0A167DK95), trpA (PNBC_10475, A0A167DKA3)
  (1S,2R)-1-C-(indol-3-yl)glycerol 3-phosphate + L-serine = D-glyceraldehyde 3-phosphate + L-tryptophan + H2O [RHEA:10532]
